MapMan bin: Protein homeostasis > ubiquitin-proteasome system > N-degron pathways > Pro/N-degron pathway > GID ubiquitination complex > component GID5
Species: Ceratophyllum demersum
Database: MapMan bin assignment (PLAZA 5.0)
Identifier: 19.2.1.3.1.5
Parent bin: Protein homeostasis > ubiquitin-proteasome system > N-degron pathways > Pro/N-degron pathway > GID ubiquitination complex

Genes assigned to this bin (2):
- CDE05G0406
- CDE05G0618
